Glycine, serine and threonine metabolism - Aeromonas mytilicola subsp. aquatica
KEGG pathway amyq00260
Organism: Aeromonas mytilicola subsp. aquatica (Prokaryotes > Bacteria > other Gammaproteobacteria > Aeromonas)
The steps and any description are KEGG's general ones. This genome's genes are matched to them by orthology.
Only part of this genome's gene assignments is listed here.
Class: Metabolism > Amino acid metabolism

Serine is derived from 3-phospho-D-glycerate, an intermediate of glycolysis, and glycine is derived from serine. Threonine is an essential amino acid, which animals cannot synthesize. In bacteria and plants, threonine is derived from aspartate.

Threonine biosynthesis, aspartate => homoserine => threonine (module M00018, partly present):
1) L-Aspartate => 4-Phospho-L-aspartate. ATP + L-Aspartate <=> ADP + 4-Phospho-L-aspartate (R00480, EC 2.7.2.4). Catalysed by bifunctional aspartokinase / homoserine dehydrogenase 1: thrA (ACFWHB_06315).
2) 4-Phospho-L-aspartate => L-Aspartate 4-semialdehyde. Reaction R02291.
3) L-Aspartate 4-semialdehyde <=> L-Homoserine. L-Homoserine + NAD+ <=> L-Aspartate 4-semialdehyde + NADH + H+ (R01773, EC 1.1.1.3). Catalysed by bifunctional aspartokinase / homoserine dehydrogenase 1: thrA. Alternatively: L-Homoserine + NADP+ <=> L-Aspartate 4-semialdehyde + NADPH + H+ (R01775, EC 1.1.1.3). Catalysed by bifunctional aspartokinase / homoserine dehydrogenase 1: thrA.
4) L-Homoserine => O-Phospho-L-homoserine. ATP + L-Homoserine <=> ADP + O-Phospho-L-homoserine (R01771, EC 2.7.1.39). Catalysed by homoserine kinase: thrB (ACFWHB_06320).
5) O-Phospho-L-homoserine => L-Threonine. O-Phospho-L-homoserine + H2O <=> L-Threonine + Orthophosphate (R01466, EC 4.2.3.1). Catalysed by threonine synthase: thrC (ACFWHB_06325).

Serine biosynthesis, glycerate-3P => serine (module M00020, partly present):
1) 3-Phospho-D-glycerate <=> 3-Phosphonooxypyruvate. Reaction R01513.
2) 3-Phosphonooxypyruvate <=> O-Phospho-L-serine. O-Phospho-L-serine + 2-Oxoglutarate <=> 3-Phosphonooxypyruvate + L-Glutamate (R04173, EC 2.6.1.52). Catalysed by phosphoserine aminotransferase: serC (ACFWHB_12790).
3) O-Phospho-L-serine => L-Serine. O-Phospho-L-serine + H2O <=> L-Serine + Orthophosphate (R00582, EC 3.1.3.3). Catalysed by phosphoserine phosphatase: serB (ACFWHB_18635).

Glycine cleavage system (module M00621, partly present):
1) Glycine + Lipoylprotein => [Protein]-S8-aminomethyldihydrolipoyllysine + CO2. Reaction R03425.
2) [Protein]-S8-aminomethyldihydrolipoyllysine + Tetrahydrofolate <=> Dihydrolipoylprotein + 5,10-Methylenetetrahydrofolate + Ammonia (R04125, EC 2.1.2.10). Catalysed by glycine cleavage system T protein (aminomethyltransferase): gcvT (ACFWHB_09020).
3) Dihydrolipoylprotein => Lipoylprotein. Dihydrolipoylprotein + NAD+ <=> Lipoylprotein + NADH + H+ (R03815, EC 1.8.1.4). Catalysed by dihydrolipoyl dehydrogenase: lpdA (ACFWHB_02495).
4) From the substrate of step 2: Glycine + Tetrahydrofolate => Ammonia + 5,10-Methylenetetrahydrofolate. Glycine + Tetrahydrofolate + NAD+ <=> 5,10-Methylenetetrahydrofolate + Ammonia + CO2 + NADH + H+ (R01221, EC 1.4.1.27). Catalysed by dihydrolipoyl dehydrogenase: lpdA; glycine cleavage system T protein (aminomethyltransferase): gcvT; glycine cleavage system H protein: gcvH (ACFWHB_09025).

Further reactions:
- Glycine <=> L-Serine. 5,10-Methylenetetrahydrofolate + Glycine + H2O <=> Tetrahydrofolate + L-Serine (R00945, EC 2.1.2.1). Catalysed by glycine hydroxymethyltransferase: glyA (ACFWHB_16450).
- L-Serine => Pyruvate. L-Serine <=> Pyruvate + Ammonia (R00220, EC 4.3.1.19). Catalysed by threonine dehydratase: ilvA (ACFWHB_20615).
- Glycine <=> L-Allothreonine. L-Allothreonine <=> Glycine + Acetaldehyde (R06171, EC 4.1.2.49). Catalysed by L-allo-threonine aldolase: ltaE (ACFWHB_09395).
- L-Threonine => 2-Oxobutanoate. L-Threonine <=> 2-Oxobutanoate + Ammonia (R00996, EC 4.3.1.19). Catalysed by threonine dehydratase: ilvA.
- L-Threonine => L-2-Amino-3-oxobutanoic acid. L-Threonine + NAD+ <=> L-2-Amino-3-oxobutanoic acid + NADH + H+ (R01465, EC 1.1.1.103). Catalysed by threonine 3-dehydrogenase: tdh (ACFWHB_00400).
- L-Serine <=> D-Serine (R00589, EC 5.1.1.10). Catalysed by amino-acid racemase: ACFWHB_17570; amino-acid racemase: alr (ACFWHB_13535).
- D-Serine <=> Pyruvate. D-Serine <=> Pyruvate + Ammonia (R00221, EC 4.3.1.18). Catalysed by D-serine dehydratase: ACFWHB_06575.
- L-Serine => Phosphatidylserine. CDP-diacylglycerol + L-Serine <=> CMP + Phosphatidylserine (R01800, EC 2.7.8.8). Catalysed by CDP-diacylglycerol---serine O-phosphatidyltransferase: pssA (ACFWHB_01050).
- L-Serine => L-Tryptophan. L-Serine + Indoleglycerol phosphate <=> L-Tryptophan + D-Glyceraldehyde 3-phosphate + H2O (R02722, EC 4.2.1.20). Catalysed by tryptophan synthase alpha chain: trpA (ACFWHB_06910).
- D-Glycerate => 2-Phospho-D-glycerate. D-Glycerate + ATP <=> 2-Phospho-D-glycerate + ADP (R08572, EC 2.7.1.165). Catalysed by glycerate 2-kinase: ACFWHB_18490.
- 2-Phospho-D-glycerate <=> 3-Phospho-D-glycerate (R01518, EC 5.4.2.12). Catalysed by 2,3-bisphosphoglycerate-independent phosphoglycerate mutase: gpmM (ACFWHB_01100).
